One subsystem of EMBL GEMs Rickettsia bellii RML369 C, a genome-scale metabolic model of Rickettsia bellii RML369 C: 20 reactions and 10 genes.
The model file names no subsystems; reactions are grouped by the subsystem or pathway that their identifiers have in BiGG, VMH, KEGG or MetaCyc, so a group may be only a fragment of its pathway.

1. Fe-enterobactin transport via ABC system (periplasm), EC 3.6.3.34
   ATP [cytosol] + H2O [cytosol] + Fe-enterobactin [periplasm] => ADP [cytosol] + Fe-enterobactin [cytosol] + H+ [cytosol] + Phosphate [cytosol]

2. Fe-enterobactin reduction (Fe(III)-unloading)
   Flavin adenine dinucleotide reduced + 2 Fe-enterobactin => 2 Enterochelin + Flavin adenine dinucleotide oxidized + 2 Fe2+ + 2 H+  (cytosol)

3. Iron (Fe+2) transport out via proton antiport (periplasm)
   Fe2+ [cytosol] + H+ [periplasm] => H+ [cytosol] + Fe2+ [periplasm]
   Genes: WP_011478075.1

4. Iron (+2) transport in via permease (no H+)
   Fe2+ [periplasm] => Fe2+ [cytosol]

5. Enterochelin transport (secretion periplasm)
   Enterochelin [periplasm] + H+ [periplasm] => H+ [cytosol] + Enterochelin [extracellular space]
   Genes: WP_011476928.1

6. Potassium transport out via proton antiport (periplasm)
   Potassium [cytosol] + H+ [periplasm] => H+ [cytosol] + Potassium [periplasm]
   Genes: WP_011476713.1

7. Magnesium (+2) transport in via diffusion
   Magnesium [periplasm] => Magnesium [cytosol]
   Genes: WP_011477686.1

8. Magnesium (Mg+2) ABC transporter (ubtake, periplasm), EC 3.6.3.2
   ATP [cytosol] + H2O [cytosol] + Magnesium [periplasm] => ADP [cytosol] + H+ [cytosol] + Magnesium [cytosol] + Phosphate [cytosol]
   Genes: WP_011477660.1

9. Manganese (Mn+2) transport out via proton antiport (periplasm)
   Mn2+ [cytosol] + H+ [periplasm] => H+ [cytosol] + Mn2+ [periplasm]
   Genes: WP_011478075.1

10. Sodium proton antiporter (H:NA is 2) (periplasm)
   Sodium [cytosol] + 2 H+ [periplasm] => 2 H+ [cytosol] + Sodium [periplasm]
   Genes: WP_011478067.1 or WP_081423343.1

11. Ammonia reversible transport (periplasm)
   Ammonium [periplasm] <=> Ammonium [cytosol]
   Genes: none (spontaneous)

12. Phosphate reversible transport via symport (periplasm)
   H+ [periplasm] + Phosphate [periplasm] <=> H+ [cytosol] + Phosphate [cytosol]

13. Cadmium (Cd+2) transport out via proton antiport (periplasm)
   Cadmium [cytosol] + H+ [periplasm] => H+ [cytosol] + Cadmium [periplasm]
   Genes: WP_011478075.1

14. Cadmium (+2) transport in via permease (no H+)
   Cadmium [periplasm] => Cadmium [cytosol]

15. Cobalt (Co+2) transport out via proton antiport (periplasm)
   Co2+ [cytosol] + H+ [periplasm] => H+ [cytosol] + Co2+ [periplasm]
   Genes: WP_011478075.1

16. Cobalt transport in via permease (no H+)
   Co2+ [periplasm] => Co2+ [cytosol]
   Genes: WP_011477686.1

17. Nickle (Ni+2) transport out via proton antiport (periplasm)
   Nickel [cytosol] + H+ [periplasm] => H+ [cytosol] + Nickel [periplasm]
   Genes: WP_011478075.1

18. Nickel (+2) transport in via permease (no H+)
   Nickel [periplasm] => Nickel [cytosol]
   Genes: WP_011477686.1

19. Zinc (Zn+2) transport out via proton antiport (periplasm)
   Zinc [cytosol] + H+ [periplasm] => H+ [cytosol] + Zinc [periplasm]
   Genes: WP_011478075.1

20. Zinc (Zn+2) transport via ABC system (periplasm), EC 3.6.3.5
   ATP [cytosol] + H2O [cytosol] + Zinc [periplasm] => ADP [cytosol] + H+ [cytosol] + Phosphate [cytosol] + Zinc [cytosol]
   Genes: WP_011477129.1 and WP_011478072.1 and WP_045799786.1

Subsystem: Inorganic Ion Transport and Metabolism